# Glycine, serine and threonine metabolism - Listeria innocua (serotype 6a)
KEGG pathway lin00260
Organism: Listeria innocua (serotype 6a) (Prokaryotes > Bacteria > Bacilli > Listeria)
Derived from the reference map by orthology, which does not show that the pathway is active here.
Class: Metabolism > Amino acid metabolism

Serine is derived from 3-phospho-D-glycerate, an intermediate of glycolysis, and glycine is derived from serine. Threonine is an essential amino acid, which animals cannot synthesize. In bacteria and plants, threonine is derived from aspartate.

## Threonine biosynthesis, aspartate => homoserine => threonine (module M00018, complete in this genome)
(1) L-Aspartate => 4-Phospho-L-aspartate. ATP + L-Aspartate <=> ADP + 4-Phospho-L-aspartate (R00480, EC 2.7.2.4). Catalysed by aspartate kinase: lin1198, lin1475, lin2473.
(2) 4-Phospho-L-aspartate => L-Aspartate 4-semialdehyde. L-Aspartate 4-semialdehyde + Orthophosphate + NADP+ <=> 4-Phospho-L-aspartate + NADPH + H+ (R02291, EC 1.2.1.11). Catalysed by aspartate-semialdehyde dehydrogenase: lin1476.
(3) L-Aspartate 4-semialdehyde <=> L-Homoserine. L-Homoserine + NAD+ <=> L-Aspartate 4-semialdehyde + NADH + H+ (R01773, EC 1.1.1.3). Catalysed by homoserine dehydrogenase: hom. Alternatively: L-Homoserine + NADP+ <=> L-Aspartate 4-semialdehyde + NADPH + H+ (R01775, EC 1.1.1.3). Catalysed by homoserine dehydrogenase: hom.
(4) L-Homoserine => O-Phospho-L-homoserine. ATP + L-Homoserine <=> ADP + O-Phospho-L-homoserine (R01771, EC 2.7.1.39). Catalysed by homoserine kinase: thrB.
(5) O-Phospho-L-homoserine => L-Threonine. O-Phospho-L-homoserine + H2O <=> L-Threonine + Orthophosphate (R01466, EC 4.2.3.1). Catalysed by threonine synthase: thrC.

## Glycine cleavage system (module M00621, complete in this genome)
(1) Glycine + Lipoylprotein <=> [Protein]-S8-aminomethyldihydrolipoyllysine + CO2 (R03425, EC 1.4.4.2). Catalysed by glycine cleavage system P protein (glycine dehydrogenase) subunit 1: lin1386; glycine cleavage system P protein (glycine dehydrogenase) subunit 2: lin1387.
(2) [Protein]-S8-aminomethyldihydrolipoyllysine + Tetrahydrofolate <=> Dihydrolipoylprotein + 5,10-Methylenetetrahydrofolate + Ammonia (R04125, EC 2.1.2.10). Catalysed by glycine cleavage system T protein (aminomethyltransferase): lin1385.
(3) Dihydrolipoylprotein => Lipoylprotein. Dihydrolipoylprotein + NAD+ <=> Lipoylprotein + NADH + H+ (R03815, EC 1.8.1.4). Catalysed by dihydrolipoyl dehydrogenase: PdhD, lin1408.
(4) From the substrate of step 2: Glycine + Tetrahydrofolate => Ammonia + 5,10-Methylenetetrahydrofolate. Glycine + Tetrahydrofolate + NAD+ <=> 5,10-Methylenetetrahydrofolate + Ammonia + CO2 + NADH + H+ (R01221, EC 1.4.1.27). Catalysed by glycine cleavage system P protein (glycine dehydrogenase) subunit 1: lin1386; glycine cleavage system P protein (glycine dehydrogenase) subunit 2: lin1387; dihydrolipoyl dehydrogenase: PdhD, lin1408; glycine cleavage system T protein (aminomethyltransferase): lin1385; glycine cleavage system H protein: lin2519.

## Serine biosynthesis, glycerate-3P => serine (module M00020, partly present)
(1) 3-Phospho-D-glycerate <=> 3-Phosphonooxypyruvate. 3-Phospho-D-glycerate + NAD+ <=> 3-Phosphonooxypyruvate + NADH + H+ (R01513, EC 1.1.1.95). Catalysed by D-3-phosphoglycerate dehydrogenase / 2-oxoglutarate reductase: lin2956.
(2) 3-Phosphonooxypyruvate <=> O-Phospho-L-serine. O-Phospho-L-serine + 2-Oxoglutarate <=> 3-Phosphonooxypyruvate + L-Glutamate (R04173, EC 2.6.1.52). Catalysed by phosphoserine aminotransferase: serC.
(3) O-Phospho-L-serine => L-Serine. Reaction R00582. No gene is listed for this step.

## Further reactions
Glycine <=> L-Serine. 5,10-Methylenetetrahydrofolate + Glycine + H2O <=> Tetrahydrofolate + L-Serine (R00945, EC 2.1.2.1). Catalysed by glycine hydroxymethyltransferase: glyA.
L-Serine => Pyruvate. L-Serine <=> Pyruvate + Ammonia (R00220, EC 4.3.1.17, 4.3.1.19). Catalysed by L-serine dehydratase: lin1926, lin1927; threonine dehydratase: ilvA.
L-Threonine => 2-Oxobutanoate. L-Threonine <=> 2-Oxobutanoate + Ammonia (R00996, EC 4.3.1.19). Catalysed by threonine dehydratase: ilvA.
L-Serine => L-Tryptophan. L-Serine + Indoleglycerol phosphate <=> L-Tryptophan + D-Glyceraldehyde 3-phosphate + H2O (R02722, EC 4.2.1.20). Catalysed by tryptophan synthase alpha chain: trpA; tryptophan synthase beta chain: trpB.
D-Glycerate => 2-Phospho-D-glycerate. D-Glycerate + ATP <=> 2-Phospho-D-glycerate + ADP (R08572, EC 2.7.1.165). Catalysed by glycerate 2-kinase: lin2965.
2-Phospho-D-glycerate <=> 3-Phospho-D-glycerate (R01518, EC 5.4.2.11, 5.4.2.12). Catalysed by 2,3-bisphosphoglycerate-dependent phosphoglycerate mutase: lin2308; 2,3-bisphosphoglycerate-independent phosphoglycerate mutase: pgm.

## Modules complete in this genome
Threonine biosynthesis, aspartate => homoserine => threonine (M00018)
Glycine cleavage system (M00621)
